Proposed mechanisms for the formation of oxazolidinone 9f
One-pot synthesis of oxazolidinones and five-membered cyclic carbonates from epoxides and chlorosulfonyl isocyanate: theoretical evidence for an asynchronous concerted pathway. Esra Demir, et al. Beilstein J Org Chem. 2020;16:1805-1819. PMC7385335, S3
